Glycolate biosynthesis in Shewanella livingstonensis

Class: Organic acid metabolism. Proteins placed by automatic annotation (unreviewed entries).

Sub-pathway: glycolate from 2-phosphoglycolate
Step 1 of 1: phosphoglycolate phosphatase (EC 3.1.3.18). Genes: EGC82_03370 (A0A3G8LQJ3)
  2-phosphoglycolate + H2O = glycolate + phosphate [RHEA:14369]
